Organism: Bacteroides thetaiotaomicron VPI-5482. Proteins placed by automatic annotation (unreviewed entries).

Sub-pathway: D-glyceraldehyde 3-phosphate and glycerone phosphate from D-glucose
Step 1 of 4: hexokinase (EC 2.7.1.1). Genes: BT_2430 (Q8A517)
  D-fructose + ATP = D-fructose 6-phosphate + ADP + H(+) [RHEA:16125]
Step 3 of 4: diphosphate--fructose-6-phosphate 1-phosphotransferase (EC 2.7.1.90). Genes: pfp (BT_0307, Q8AB05)
  beta-D-fructose 6-phosphate + diphosphate = beta-D-fructose 1,6-bisphosphate + phosphate + H(+) [RHEA:13613]

Sub-pathway: pyruvate from D-glyceraldehyde 3-phosphate
Step 5 of 5: pyruvate kinase (EC 2.7.1.40). Genes: BT_2841 (Q8A3W3)
  pyruvate + ATP = phosphoenolpyruvate + ADP + H(+) [RHEA:18157]

Pathway: glycolysis (carbohydrate degradation) in Bacteroides thetaiotaomicron VPI-5482.
